Organism: Limimaricola cinnabarinus LL-001. Proteins placed by automatic annotation (unreviewed entries).

Member: cytochrome-c oxidase (EC 7.1.1.9). Genes: MBELCI_3048 (U2YNT6), MBELCI_1484 (U2Z2Z7), MBELCI_0020 (U3AGP6), MBELCI_3566 (U3AIL3), MBELCI_3325 (U3ARB3)
  4 Fe(II)-[cytochrome c] + O2 + 8 H(+)(in) = 4 Fe(III)-[cytochrome c] + 2 H2O + 4 H(+)(out) [RHEA:11436]
Other members. Genes: MBELCI_3045 (U3AQI2)

Pathway: oxidative phosphorylation (energy metabolism) in Limimaricola cinnabarinus LL-001.
